Cell cycle organisation > cell cycle control > cyclin-dependent regulation > cyclin activities > cyclin (CYCJ)
Ceratophyllum demersum, MapMan bin assignment (PLAZA 5.0)

Identifier: 13.1.1.1.6
Parent bin: Cell cycle organisation > cell cycle control > cyclin-dependent regulation > cyclin activities

Genes assigned to this bin (1):
- CDE06G1244
